Organism: Cucumis sativus
Source: CucumberCyc enzyme list, placed on PMN pathways by enzyme name (computationally predicted pathway/genome database)

Steps:
1. GMP + H2O => guanosine + phosphate (EC 3.1.3.5)
   no enzyme is linked to this step in the database
2. guanosine + H2O => D-ribofuranose + guanine (EC 3.2.2.1)
   no enzyme is linked to this step in the database
3. H+ + H2O + guanine => xanthine + ammonium (EC 3.5.4.3)
   enzyme: guanine deaminase, encoded by Cucsa.288930
4. xanthine + NAD+ + H2O <=> urate + NADH + H+ (EC 1.17.1.4)
   enzyme: xanthine:NAD+ oxidoreductase, encoded by Cucsa.143330
5. H+ + H2O + guanosine => ammonium + xanthosine (EC 3.5.4.15)
   no enzyme is linked to this step in the database
   follows step 1
6. xanthosine + H2O => D-ribofuranose + xanthine (EC 3.2.2.1)
   no enzyme is linked to this step in the database

Genes (2): Cucsa.288930, Cucsa.143330

Pathway name: superpathway of guanosine nucleotides degradation (plants)

Identifier: PWY-6595
Pathway class: Guanosine Nucleotide Degradation
Part of: purine nucleotides degradation I (plants)
Sub-pathways: guanosine nucleotides degradation II; guanosine nucleotides degradation I
Linked pathways: urate -> urate conversion to allantoin I
Evidence in the reference record: curator inference

Summary (from the reference record of this pathway):
In most plants, purine nucleotides are completely degraded to CO2 and ammonia via the ureides (S)-(+)-allantoin and allantoate. This degradation proceeds via the intermediates xanthine and urate. The initial step of GMP degradation is the conversion of GMP to guanosine, which can be degraded to xanthine in two ways (via guanine or xanthosine) depending on the order in which a deaminase and a nucleosidase act. Studies in tea leaves and cultured Catharanthus roseus cells showed that guanosine deaminase activity was much higher than that of guanine deaminase. It indicates the degradation pathway of GMP via xanthosine is likely to be the major route in this plant. However, the guanosine deaminase enzymatic activity has not been reported from other sources. Regardless of the exact steps leading to its formation, xanthine is converted to urate by xanthine dehydrogenase [PMID 14726515], and the latter is converted to (S)-(+)-allantoin as described in urate conversion to allantoin I. The plant pathway is very similar to that found in mammals. However, mammals do not have the enzyme guanosine deaminase (EC 3.5.4.15) [PMID 14725335] (see purine nucleotides degradation II (aerobic)).
